Ergothioneine biosynthesis in Actinokineospora bangkokensis

Class: Amino-acid biosynthesis. Proteins placed by automatic annotation (unreviewed entries).

Member: glutamate--cysteine ligase (EC 6.3.2.2). Genes: egtA (BJP25_12460, A0A1Q9LR92)
  L-cysteine + L-glutamate + ATP = gamma-L-glutamyl-L-cysteine + ADP + phosphate + H(+) [RHEA:13285]
Member: L-histidine N(alpha)-methyltransferase (EC 2.1.1.44). Genes: egtD (BJP25_12475, A0A1Q9LRA8)
  L-histidine + 3 S-adenosyl-L-methionine = hercynine + 3 S-adenosyl-L-homocysteine + 3 H(+) [RHEA:38471]
Member: gamma-glutamyl hercynylcysteine S-oxide synthase (EC 1.14.99.50). Genes: egtB (BJP25_12465, A0A1Q9LR77)
  gamma-L-glutamyl-L-cysteine + hercynine + O2 = gamma-L-glutamyl-hercynylcysteine S-oxide + H2O [RHEA:42672]
Member: gamma-glutamyl hercynylcysteine S-oxide hydrolase (EC 3.5.1.118). Genes: egtC (BJP25_12470, A0A1Q9LR66)
  gamma-L-glutamyl-hercynylcysteine S-oxide + H2O = S-(hercyn-2-yl)-L-cysteine S-oxide + L-glutamate [RHEA:42684]
Member: hercynylcysteine S-oxide lyase (EC 4.4.1.36). Genes: egtE (BJP25_10605, A0A1Q9LRT6)
  S-(hercyn-2-yl)-L-cysteine S-oxide + AH2 + H(+) = ergothioneine + pyruvate + A + NH4(+) [RHEA:42688]
